# Pyrimidine metabolism - Silicimonas algicola
KEGG pathway salo00240
Organism: Silicimonas algicola (Prokaryotes > Bacteria > Alphaproteobacteria > Silicimonas)
The steps and any description are KEGG's general ones. This genome's genes are matched to them by orthology.
Class: Metabolism > Nucleotide metabolism

## Pyrimidine degradation, uracil => beta-alanine, thymine => 3-aminoisobutanoate (module M00046, complete in this genome)
(1) Uracil <=> 5,6-Dihydrouracil. 5,6-Dihydrouracil + NAD+ <=> Uracil + NADH + H+ (R00977, EC 1.3.1.1). Catalysed by dihydropyrimidine dehydrogenase (NAD+) subunit PreT: EF888_09825; dihydropyrimidine dehydrogenase (NAD+) subunit PreA: preA (EF888_09830).
(2) 5,6-Dihydrouracil <=> 3-Ureidopropionate. 5,6-Dihydrouracil + H2O <=> 3-Ureidopropionate (R02269, EC 3.5.2.2). Catalysed by dihydropyrimidinase: hydA (EF888_09870).
(3) 3-Ureidopropionate => beta-Alanine. 3-Ureidopropionate + H2O <=> beta-Alanine + CO2 + Ammonia (R00905, EC 3.5.1.6). Catalysed by beta-ureidopropionase / N-carbamoyl-L-amino-acid hydrolase: EF888_09850.
(4) New starting compound: Thymine <=> (R)-5,6-Dihydrothymine. (R)-5,6-Dihydrothymine + NAD+ <=> Thymine + NADH + H+ (R11026, EC 1.3.1.1). Catalysed by dihydropyrimidine dehydrogenase (NAD+) subunit PreT: EF888_09825; dihydropyrimidine dehydrogenase (NAD+) subunit PreA: preA.
(5) (R)-5,6-Dihydrothymine <=> (R)-3-Ureidoisobutyrate. (R)-5,6-Dihydrothymine + H2O <=> (R)-3-Ureidoisobutyrate (R03055, EC 3.5.2.2). Catalysed by dihydropyrimidinase: hydA.
(6) (R)-3-Ureidoisobutyrate => (R)-3-Amino-2-methylpropanoate. (R)-3-Ureidoisobutyrate + H2O <=> (R)-3-Amino-2-methylpropanoate + CO2 + Ammonia (R04666, EC 3.5.1.6). Catalysed by beta-ureidopropionase / N-carbamoyl-L-amino-acid hydrolase: EF888_09850.

## Pyrimidine ribonucleotide biosynthesis, UMP => UDP/UTP,CDP/CTP (module M00052, complete in this genome)
(1) UMP <=> UDP. ATP + UMP <=> ADP + UDP (R00158, EC 2.7.4.22). Catalysed by uridylate kinase: EF888_10625.
(2) UDP <=> UTP. ATP + UDP <=> ADP + UTP (R00156, EC 2.7.4.6). Catalysed by nucleoside-diphosphate kinase: EF888_08625.
(3) UTP => CTP. ATP + UTP + Ammonia <=> ADP + Orthophosphate + CTP (R00571, EC 6.3.4.2). Catalysed by CTP synthase: EF888_09400. Alternatively: ATP + UTP + L-Glutamine + H2O <=> ADP + Orthophosphate + CTP + L-Glutamate (R00573, EC 6.3.4.2). Catalysed by CTP synthase: EF888_09400.
(4) CTP <=> CDP. ATP + CDP <=> ADP + CTP (R00570, EC 2.7.4.6). Catalysed by nucleoside-diphosphate kinase: EF888_08625.

## De novo pyrimidine biosynthesis, glutamine (+ PRPP) => UMP (module M00051, partly present)
(1) L-Glutamine => Carbamoyl phosphate. 2 ATP + L-Glutamine + HCO3- + H2O <=> 2 ADP + Orthophosphate + L-Glutamate + Carbamoyl phosphate (R00575, EC 6.3.5.5). Catalysed by carbamoyl-phosphate synthase large subunit: EF888_16190; carbamoyl-phosphate synthase small subunit: EF888_09590.
(2) Carbamoyl phosphate => N-Carbamoyl-L-aspartate. Carbamoyl phosphate + L-Aspartate <=> Orthophosphate + N-Carbamoyl-L-aspartate (R01397, EC 2.1.3.2). Catalysed by aspartate carbamoyltransferase catalytic subunit: EF888_20535.
(3) N-Carbamoyl-L-aspartate <=> (S)-Dihydroorotate. (S)-Dihydroorotate + H2O <=> N-Carbamoyl-L-aspartate (R01993, EC 3.5.2.3). Catalysed by dihydroorotase: EF888_16530, EF888_20520.
(4) (S)-Dihydroorotate <=> Orotate. (S)-Dihydroorotate + Quinone <=> Orotate + Hydroquinone (R01868, EC 1.3.5.2). Catalysed by dihydroorotate dehydrogenase: EF888_20455.
(5) Orotate + 5-Phospho-alpha-D-ribose 1-diphosphate <=> Orotidine 5'-phosphate. Orotidine 5'-phosphate + Diphosphate <=> Orotate + 5-Phospho-alpha-D-ribose 1-diphosphate (R01870, EC 2.4.2.10). Catalysed by orotate phosphoribosyltransferase: EF888_16535.
(6) Orotidine 5'-phosphate => UMP. Orotidine 5'-phosphate <=> UMP + CO2 (R00965, EC 4.1.1.23). Catalysed by orotidine-5'-phosphate decarboxylase: EF888_20650.

## Pyrimidine deoxyribonucleotide biosynthesis, UDP => dTTP (module M00938, partly present)
(1) UDP => dUDP. dUDP + Thioredoxin disulfide + H2O <=> Thioredoxin + UDP (R02018, EC 1.17.4.1). Catalysed by ribonucleoside-diphosphate reductase alpha chain: EF888_12545, EF888_18310.
(2) dUDP <=> dUTP. ATP + dUDP <=> ADP + dUTP (R02331, EC 2.7.4.6). Catalysed by nucleoside-diphosphate kinase: EF888_08625.
(3) dUTP => dUMP. dUTP + H2O <=> dUMP + Diphosphate (R02100, EC 3.6.1.23). Catalysed by dUTP diphosphatase: EF888_03160.
(4) dUMP => dTMP. 5,10-Methylenetetrahydrofolate + dUMP + NADPH + H+ <=> Tetrahydrofolate + dTMP + NADP+ (R06613, EC 2.1.1.148). Catalysed by thymidylate synthase (FAD): EF888_03240.
(5) dTMP => dTDP. ATP + dTMP <=> ADP + dTDP (R02094, EC 2.7.4.9). Catalysed by dTMP kinase: tmk (EF888_07100).
(6) dTDP <=> dTTP. ATP + dTDP <=> ADP + dTTP (R02093, EC 2.7.4.6). Catalysed by nucleoside-diphosphate kinase: EF888_08625.

## Deoxyribonucleotide biosynthesis, ADP/GDP/CDP/UDP => dATP/dGTP/dCTP/dUTP (module M00053, partly present)
(1) ADP => dADP. dADP + Thioredoxin disulfide + H2O <=> Thioredoxin + ADP (R02017, EC 1.17.4.1). Catalysed by ribonucleoside-diphosphate reductase alpha chain: EF888_12545, EF888_18310.
(2) dADP => dATP. ATP + dADP <=> ADP + dATP (R01137, EC 2.7.4.6). Catalysed by nucleoside-diphosphate kinase: EF888_08625.
(3) New starting compound: GDP => dGDP. dGDP + Thioredoxin disulfide + H2O <=> GDP + Thioredoxin (R02019, EC 1.17.4.1). Catalysed by ribonucleoside-diphosphate reductase alpha chain: EF888_12545, EF888_18310.
(4) dGDP => dGTP. ATP + dGDP <=> ADP + dGTP (R01857, EC 2.7.4.6). Catalysed by nucleoside-diphosphate kinase: EF888_08625.
(5) New starting compound: CDP => dCDP. dCDP + Thioredoxin disulfide + H2O <=> Thioredoxin + CDP (R02024, EC 1.17.4.1). Catalysed by ribonucleoside-diphosphate reductase alpha chain: EF888_12545, EF888_18310.
(6) dCDP <=> dCTP. ATP + dCDP <=> ADP + dCTP (R02326, EC 2.7.4.6). Catalysed by nucleoside-diphosphate kinase: EF888_08625.
(7) New starting compound: UDP => dUDP. Reaction R02018 (EF888_12545, EF888_18310), as in step 1 of module M00938.
(8) dUDP <=> dUTP. Reaction R02331 (EF888_08625), as in step 2 of module M00938.

## Further reactions
* Uracil => UMP. UMP + Diphosphate <=> Uracil + 5-Phospho-alpha-D-ribose 1-diphosphate (R00966, EC 2.4.2.9). Catalysed by uracil phosphoribosyltransferase: EF888_17450.
* UMP => Uridine. UMP + H2O <=> Uridine + Orthophosphate (R00963, EC 3.1.3.5). Catalysed by 5'/3'-nucleotidase: surE (EF888_04435); 5'-nucleotidase / UDP-sugar diphosphatase: EF888_20465.
* Uracil <=> Pseudouridine 5'-phosphate. Uracil + D-Ribose 5-phosphate <=> Pseudouridine 5'-phosphate + H2O (R01055, EC 4.2.1.70). Catalysed by pseudouridylate synthase: EF888_02620.
* dUMP => dUDP. ATP + dUMP <=> ADP + dUDP (R02098, EC 2.7.4.9). Catalysed by dTMP kinase: tmk.
* dUMP => Deoxyuridine. dUMP + H2O <=> Deoxyuridine + Orthophosphate (R02102, EC 3.1.3.5, 3.1.3.89). Catalysed by 5'/3'-nucleotidase: surE; 5'-nucleotidase: EF888_21370; 5'-nucleotidase / UDP-sugar diphosphatase: EF888_20465.
* Deoxyuridine => dUMP. ATP + Deoxyuridine <=> ADP + dUMP (R02099, EC 2.7.1.21). Catalysed by thymidine kinase: EF888_17260.
* Deoxyuridine <=> Uracil. Deoxyuridine + Orthophosphate <=> Uracil + 2-Deoxy-D-ribose 1-phosphate (R02484, EC 2.4.2.4). Catalysed by thymidine phosphorylase: EF888_17460.
* dTMP => Thymidine. dTMP + H2O <=> Thymidine + Orthophosphate (R01569, EC 3.1.3.5, 3.1.3.89). Catalysed by 5'/3'-nucleotidase: surE; 5'-nucleotidase: EF888_21370; 5'-nucleotidase / UDP-sugar diphosphatase: EF888_20465.
* Thymidine => dTMP. ATP + Thymidine <=> ADP + dTMP (R01567, EC 2.7.1.21). Catalysed by thymidine kinase: EF888_17260.
* Thymidine <=> Thymine + 2-Deoxy-D-ribose 1-phosphate. Thymidine + Orthophosphate <=> Thymine + 2-Deoxy-D-ribose 1-phosphate (R01570, EC 2.4.2.4). Catalysed by thymidine phosphorylase: EF888_17460.
* dTTP => dTMP. dTTP + H2O <=> dTMP + Diphosphate (R11323, EC 3.6.1.9, 3.6.1.-). Catalysed by nucleoside triphosphate diphosphatase: EF888_11535; nucleoside triphosphate pyrophosphatase: maf (EF888_07020), EF888_21250.
* UTP => UMP. UTP + H2O <=> UMP + Diphosphate (R00662, EC 3.6.1.9, 3.6.1.-). Catalysed by nucleoside triphosphate diphosphatase: EF888_11535; nucleoside triphosphate pyrophosphatase: maf, EF888_21250.
* CTP => CMP. CTP + H2O <=> CMP + Diphosphate (R00515, EC 3.6.1.9, 3.6.1.-). Catalysed by nucleoside triphosphate diphosphatase: EF888_11535; nucleoside triphosphate pyrophosphatase: maf, EF888_21250.
* Cytosine => Uracil. Cytosine + H2O <=> Uracil + Ammonia (R00974, EC 3.5.4.1). Catalysed by cytosine/creatinine deaminase: EF888_18055.
* CMP => Cytidine. CMP + H2O <=> Cytidine + Orthophosphate (R00511, EC 3.1.3.5). Catalysed by 5'/3'-nucleotidase: surE; 5'-nucleotidase / UDP-sugar diphosphatase: EF888_20465.
* CMP <=> CDP. ATP + CMP <=> ADP + CDP (R00512, EC 2.7.4.25). Catalysed by CMP/dCMP kinase: EF888_17560.
* dCMP => Deoxycytidine. dCMP + H2O <=> Deoxycytidine + Orthophosphate (R01664, EC 3.1.3.5, 3.1.3.89). Catalysed by 5'/3'-nucleotidase: surE; 5'-nucleotidase: EF888_21370; 5'-nucleotidase / UDP-sugar diphosphatase: EF888_20465.
* dCMP <=> dCDP. ATP + dCMP <=> ADP + dCDP (R01665, EC 2.7.4.25). Catalysed by CMP/dCMP kinase: EF888_17560.
* 2'-Deoxy-5-hydroxymethylcytidine-5'-diphosphate => 2'-Deoxy-5-hydroxymethylcytidine-5'-triphosphate. 2'-Deoxy-5-hydroxymethylcytidine-5'-diphosphate + ATP <=> 2'-Deoxy-5-hydroxymethylcytidine-5'-triphosphate + ADP (R00139, EC 2.7.4.6). Catalysed by nucleoside-diphosphate kinase: EF888_08625.
* Deoxycytidine => Deoxyuridine. Deoxycytidine + H2O <=> Deoxyuridine + Ammonia (R02485, EC 3.5.4.5). Catalysed by cytidine deaminase: cdd (EF888_17465).
* dCTP => dUTP. dCTP + H2O <=> dUTP + Ammonia (R02325, EC 3.5.4.13). Catalysed by dCTP deaminase: EF888_08545.
* Cytidine => Uridine. Cytidine + H2O <=> Uridine + Ammonia (R01878, EC 3.5.4.5). Catalysed by cytidine deaminase: cdd.
* 5-Methylcytosine => Thymine. 5-Methylcytosine + H2O <=> Thymine + Ammonia (R01411, EC 3.5.4.1). Catalysed by cytosine/creatinine deaminase: EF888_18055.
* 2',3'-Cyclic UMP => 3'-UMP. 2',3'-Cyclic UMP + H2O <=> 3'-UMP (R03538, EC 3.1.4.16). Catalysed by 2',3'-cyclic-nucleotide 2'-phosphodiesterase / 3'-nucleotidase: EF888_18755; 2',3'-cyclic-nucleotide 2'-phosphodiesterase: EF888_10650.
* 3'-UMP => Uridine. 3'-UMP + H2O <=> Uridine + Orthophosphate (R01877, EC 3.1.3.6). Catalysed by 2',3'-cyclic-nucleotide 2'-phosphodiesterase / 3'-nucleotidase: EF888_18755; 5'/3'-nucleotidase: surE.
* 2',3'-Cyclic CMP => 3'-CMP. 2',3'-Cyclic CMP + H2O <=> 3'-CMP (R03929, EC 3.1.4.16). Catalysed by 2',3'-cyclic-nucleotide 2'-phosphodiesterase / 3'-nucleotidase: EF888_18755; 2',3'-cyclic-nucleotide 2'-phosphodiesterase: EF888_10650.
* 3'-CMP => Cytidine. 3'-CMP + H2O <=> Cytidine + Orthophosphate (R02370, EC 3.1.3.6). Catalysed by 2',3'-cyclic-nucleotide 2'-phosphodiesterase / 3'-nucleotidase: EF888_18755; 5'/3'-nucleotidase: surE.

## Modules complete in this genome
* Pyrimidine degradation, uracil => beta-alanine, thymine => 3-aminoisobutanoate (M00046)
* Pyrimidine ribonucleotide biosynthesis, UMP => UDP/UTP,CDP/CTP (M00052)
